MapMan bin: RNA biosynthesis > transcriptional regulation > NIN-like  transcription factor superfamily > transcription factor (RKD)
Species: Beta vulgaris
Database: MapMan bin assignment (PLAZA 5.0)
Identifier: 15.5.6.1
Parent bin: RNA biosynthesis > transcriptional regulation > NIN-like  transcription factor superfamily

Genes assigned to this bin (2):
- EL10Ac3g05267
- EL10Ac5g11022
